Manes.10G001100 targets
Manihot esculenta, PlantRegMap

Method: promoter scan with the factor's binding motif, no further support

Genes with the motif in their promoter (663):
Manes.01G001000, Manes.01G001300, Manes.01G005400, Manes.01G006100, Manes.01G012100, Manes.01G019300, Manes.01G023100, Manes.01G028900, Manes.01G031100, Manes.01G032200, Manes.01G032700, Manes.01G032900, Manes.01G033500, Manes.01G049000, Manes.01G052700, Manes.01G052900, Manes.01G056500, Manes.01G062800, Manes.01G071100, Manes.01G071400, Manes.01G078500, Manes.01G084200, Manes.01G085000, Manes.01G086100, Manes.01G089500,
Manes.01G092100, Manes.01G093800, Manes.01G094100, Manes.01G094300, Manes.01G095700, Manes.01G101200, Manes.01G109400, Manes.01G113000, Manes.01G120500, Manes.01G120600, Manes.01G121400, Manes.01G130100, Manes.01G131400, Manes.01G135600, Manes.01G144400, Manes.01G146600, Manes.01G148300, Manes.01G154900, Manes.01G155900, Manes.01G158500, Manes.01G160100, Manes.01G160300, Manes.01G163400, Manes.01G166300, Manes.01G167100,
Manes.01G170000, Manes.01G170400, Manes.01G172500, Manes.01G173500, Manes.01G184700, Manes.01G188200, Manes.01G190600, Manes.01G191400, Manes.01G192400, Manes.01G196500, Manes.01G215900, Manes.01G217800, Manes.01G221100, Manes.01G222700, Manes.01G232100, Manes.01G233700, Manes.01G234600, Manes.01G234700, Manes.01G246800, Manes.01G249100, Manes.01G250000, Manes.01G251400, Manes.01G273600, Manes.02G009900, Manes.02G010000,
Manes.02G011400, Manes.02G015200, Manes.02G016500, Manes.02G031600, Manes.02G034900, Manes.02G037800, Manes.02G048900, Manes.02G050100, Manes.02G058300, Manes.02G067900, Manes.02G069200, Manes.02G089500, Manes.02G090000, Manes.02G091000, Manes.02G091100, Manes.02G105200, Manes.02G108200, Manes.02G112600, Manes.02G116100, Manes.02G116200, Manes.02G123800, Manes.02G125200, Manes.02G125600, Manes.02G126900, Manes.02G129200,
Manes.02G137700, Manes.02G144700, Manes.02G144800, Manes.02G147700, Manes.02G155100, Manes.02G173200, Manes.02G175400, Manes.02G178200, Manes.02G179700, Manes.02G181000, Manes.02G186400, Manes.02G188400, Manes.02G191600, Manes.02G203300, Manes.02G206100, Manes.02G216000, Manes.02G217800, Manes.03G004600, Manes.03G005500, Manes.03G006800, Manes.03G008000, Manes.03G008100, Manes.03G013400, Manes.03G016500, Manes.03G023200,
Manes.03G023300, Manes.03G024400, Manes.03G026200, Manes.03G035900, Manes.03G036100, Manes.03G036600, Manes.03G046300, Manes.03G050100, Manes.03G071700, Manes.03G081900, Manes.03G092900, Manes.03G093400, Manes.03G098100, Manes.03G104700, Manes.03G109100, Manes.03G111000, Manes.03G148300, Manes.03G150200, Manes.03G153100, Manes.03G157200, Manes.03G178200, Manes.03G178800, Manes.03G181000, Manes.03G191000, Manes.03G201500,
Manes.03G204100, Manes.03G207600, Manes.04G007700, Manes.04G010600, Manes.04G012700, Manes.04G018000, Manes.04G023500, Manes.04G025100, Manes.04G033100, Manes.04G051000, Manes.04G057900, Manes.04G060600, Manes.04G078200, Manes.04G098900, Manes.04G103500, Manes.04G114100, Manes.04G125400, Manes.04G130400, Manes.04G132800, Manes.04G143200, Manes.04G143400, Manes.04G145400, Manes.04G158700, Manes.04G160000, Manes.04G163400,
Manes.04G166100, Manes.05G000800, Manes.05G016300, Manes.05G019300, Manes.05G021300, Manes.05G025200, Manes.05G031100, Manes.05G032500, Manes.05G039000, Manes.05G042400, Manes.05G050300, Manes.05G053700, Manes.05G060000, Manes.05G064900, Manes.05G070900, Manes.05G080400, Manes.05G085800, Manes.05G086500, Manes.05G088700, Manes.05G095000, Manes.05G098200, Manes.05G102300, Manes.05G102900, Manes.05G109900, Manes.05G111500,
Manes.05G114100, Manes.05G116400, Manes.05G117300, Manes.05G120500, Manes.05G120900, Manes.05G121100, Manes.05G124600, Manes.05G125900, Manes.05G126000, Manes.05G129900, Manes.05G133800, Manes.05G134200, Manes.05G146300, Manes.05G146400, Manes.05G147000, Manes.05G170800, Manes.05G172100, Manes.05G175200, Manes.05G184100, Manes.05G188700, Manes.06G001600, Manes.06G008400, Manes.06G015500, Manes.06G025600, Manes.06G047900,
Manes.06G065400, Manes.06G068100, Manes.06G072700, Manes.06G090300, Manes.06G095400, Manes.06G100900, Manes.06G102600, Manes.06G115900, Manes.06G116400, Manes.06G119800, Manes.06G124800, Manes.06G128800, Manes.06G137100, Manes.06G148300, Manes.06G149200, Manes.06G150700, Manes.06G156500, Manes.06G157900, Manes.06G165500, Manes.06G175300, Manes.06G175500, Manes.06G175600, Manes.07G017400, Manes.07G019800, Manes.07G022500,
Manes.07G022600, Manes.07G029200, Manes.07G051500, Manes.07G053300, Manes.07G060800, Manes.07G067100, Manes.07G067700, Manes.07G069500, Manes.07G070200, Manes.07G070900, Manes.07G080500, Manes.07G082600, Manes.07G084400, Manes.07G088100, Manes.07G102200, Manes.07G105000, Manes.07G106500, Manes.07G117700, Manes.07G119400, Manes.07G125200, Manes.07G128700, Manes.07G138500, Manes.08G005900, Manes.08G008800, Manes.08G008900,
Manes.08G009400, Manes.08G011400, Manes.08G015500, Manes.08G018000, Manes.08G018800, Manes.08G024700, Manes.08G028200, Manes.08G036000, Manes.08G042500, Manes.08G048000, Manes.08G048800, Manes.08G052700, Manes.08G052800, Manes.08G053800, Manes.08G056700, Manes.08G056800, Manes.08G063700, Manes.08G065800, Manes.08G066300, Manes.08G078400, Manes.08G080800, Manes.08G091700, Manes.08G095500, Manes.08G095600, Manes.08G095800,
Manes.08G103500, Manes.08G105900, Manes.08G112100, Manes.08G115100, Manes.08G120400, Manes.08G121900, Manes.08G123400, Manes.08G133600, Manes.08G138100, Manes.08G147800, Manes.08G156600, Manes.08G174200, Manes.09G012000, Manes.09G012100, Manes.09G012700, Manes.09G014400, Manes.09G014600, Manes.09G015600, Manes.09G016600, Manes.09G016900, Manes.09G017000, Manes.09G017900, Manes.09G062600, Manes.09G077500, Manes.09G077700,
Manes.09G082700, Manes.09G087700, Manes.09G087800, Manes.09G087900, Manes.09G088900, Manes.09G089200, Manes.09G091900, Manes.09G093100, Manes.09G093400, Manes.09G093600, Manes.09G093800, Manes.09G112300, Manes.09G112600, Manes.09G113100, Manes.09G113200, Manes.09G113600, Manes.09G114500, Manes.09G115000, Manes.09G115100, Manes.09G121500, Manes.09G122900, Manes.09G127100, Manes.09G133800, Manes.09G135500, Manes.09G144100,
Manes.09G154600, Manes.09G165800, Manes.09G169900, Manes.09G176100, Manes.09G185700, Manes.10G001800, Manes.10G005100, Manes.10G039700, Manes.10G051900, Manes.10G056000, Manes.10G056300, Manes.10G061500, Manes.10G061600, Manes.10G062900, Manes.10G063100, Manes.10G069900, Manes.10G076100, Manes.10G084100, Manes.10G084200, Manes.10G084700, Manes.10G084800, Manes.10G088000, Manes.10G090200, Manes.10G094400, Manes.10G099500,
Manes.10G102900, Manes.10G114100, Manes.10G119600, Manes.10G124000, Manes.10G124200, Manes.10G124600, Manes.11G001800, Manes.11G001900, Manes.11G012100, Manes.11G021800, Manes.11G027600, Manes.11G029500, Manes.11G031100, Manes.11G033300, Manes.11G033400, Manes.11G035000, Manes.11G037200, Manes.11G042600, Manes.11G043800, Manes.11G046800, Manes.11G048800, Manes.11G051100, Manes.11G051700, Manes.11G051800, Manes.11G053700,
Manes.11G068100, Manes.11G070300, Manes.11G071100, Manes.11G079100, Manes.11G087600, Manes.11G089200, Manes.11G097100, Manes.11G104100, Manes.11G112400, Manes.11G114600, Manes.11G151300, Manes.11G152200, Manes.11G154000, Manes.11G154200, Manes.11G163500, Manes.12G012400, Manes.12G012900, Manes.12G018100, Manes.12G021300, Manes.12G022700, Manes.12G022800, Manes.12G026200, Manes.12G027700, Manes.12G036500, Manes.12G037600,
Manes.12G038500, Manes.12G043600, Manes.12G052000, Manes.12G062900, Manes.12G063600, Manes.12G074700, Manes.12G078700, Manes.12G078800, Manes.12G084000, Manes.12G088300, Manes.12G094900, Manes.12G095700, Manes.12G099700, Manes.12G108400, Manes.12G109100, Manes.12G119300, Manes.12G127300, Manes.12G137800, Manes.12G142700, Manes.12G144400, Manes.12G147700, Manes.12G149800, Manes.12G151900, Manes.12G157200, Manes.13G002800,
Manes.13G006000, Manes.13G012900, Manes.13G018100, Manes.13G033200, Manes.13G047200, Manes.13G052400, Manes.13G059900, Manes.13G064300, Manes.13G065300, Manes.13G069200, Manes.13G072800, Manes.13G078300, Manes.13G080100, Manes.13G089300, Manes.13G091000, Manes.13G098800, Manes.13G106200, Manes.13G108400, Manes.13G125200, Manes.13G129500, Manes.13G130100, Manes.13G131500, Manes.13G143600, Manes.14G006900, Manes.14G007500,
Manes.14G016700, Manes.14G018900, Manes.14G022100, Manes.14G025100, Manes.14G025600, Manes.14G041300, Manes.14G045600, Manes.14G049600, Manes.14G054700, Manes.14G059500, Manes.14G062600, Manes.14G064500, Manes.14G066400, Manes.14G069800, Manes.14G070700, Manes.14G073000, Manes.14G073900, Manes.14G091200, Manes.14G098200, Manes.14G100700, Manes.14G103400, Manes.14G105400, Manes.14G107500, Manes.14G110000, Manes.14G113500,
Manes.14G114900, Manes.14G120400, Manes.14G124800, Manes.14G147400, Manes.14G154000, Manes.14G160400, Manes.14G168500, Manes.14G169200, Manes.15G012800, Manes.15G013600, Manes.15G018600, Manes.15G021500, Manes.15G027100, Manes.15G027900, Manes.15G036000, Manes.15G042500, Manes.15G050500, Manes.15G055100, Manes.15G058600, Manes.15G063700, Manes.15G064800, Manes.15G066400, Manes.15G068700, Manes.15G071600, Manes.15G080000,
Manes.15G084400, Manes.15G085100, Manes.15G086500, Manes.15G087500, Manes.15G094100, Manes.15G096300, Manes.15G099100, Manes.15G099700, Manes.15G105900, Manes.15G107500, Manes.15G115700, Manes.15G130200, Manes.15G133200, Manes.15G142100, Manes.15G142200, Manes.15G145100, Manes.15G146600, Manes.15G148800, Manes.15G151500, Manes.15G157100, Manes.15G157200, Manes.15G163500, Manes.15G166000, Manes.15G185000, Manes.16G003100,
Manes.16G004200, Manes.16G010000, Manes.16G032500, Manes.16G033400, Manes.16G036100, Manes.16G038100, Manes.16G044300, Manes.16G048300, Manes.16G066900, Manes.16G077600, Manes.16G086900, Manes.16G088800, Manes.16G100500, Manes.16G101300, Manes.16G104800, Manes.16G106300, Manes.16G107900, Manes.16G111000, Manes.16G119600, Manes.16G123900, Manes.16G125100, Manes.16G125300, Manes.16G126200, Manes.16G126500, Manes.16G131200,
Manes.16G134500, Manes.17G000900, Manes.17G003800, Manes.17G014000, Manes.17G018300, Manes.17G025000, Manes.17G029000, Manes.17G032100, Manes.17G035100, Manes.17G037000, Manes.17G042900, Manes.17G051000, Manes.17G051400, Manes.17G051500, Manes.17G055000, Manes.17G059900, Manes.17G062200, Manes.17G066000, Manes.17G066100, Manes.17G068700, Manes.17G072500, Manes.17G080000, Manes.17G085400, Manes.17G096700, Manes.17G101400,
Manes.17G103100, Manes.17G119500, Manes.17G121700, Manes.18G001800, Manes.18G002400, Manes.18G003300, Manes.18G006000, Manes.18G011600, Manes.18G016300, Manes.18G016900, Manes.18G030200, Manes.18G032200, Manes.18G032600, Manes.18G045300, Manes.18G051100, Manes.18G052000, Manes.18G052800, Manes.18G054400, Manes.18G060600, Manes.18G065500, Manes.18G065800, Manes.18G067800, Manes.18G071900, Manes.18G072100, Manes.18G077100,
Manes.18G077200, Manes.18G086800, Manes.18G097900, Manes.18G099300, Manes.18G110500, Manes.18G114600, Manes.18G126700, Manes.18G138900, Manes.S003700, Manes.S003900, Manes.S004600, Manes.S004800, Manes.S005200, Manes.S005700, Manes.S007600, Manes.S007700, Manes.S010500, Manes.S016000, Manes.S016100, Manes.S029800, Manes.S038500, Manes.S044700, Manes.S045100, Manes.S051100, Manes.S057900,
Manes.S067400, Manes.S067700, Manes.S067800, Manes.S067900, Manes.S068000, Manes.S068100, Manes.S077700, Manes.S078000, Manes.S091100, Manes.S091400, Manes.S097300, Manes.S099400, Manes.S108800
